A KEGG organism pathway
Organism: Cereibacter azotoformans (Prokaryotes > Bacteria > Alphaproteobacteria > Cereibacter)
The steps and any description are KEGG's general ones. This genome's genes are matched to them by orthology.

Reaction sequence 1
(1) Acetyl-CoA <=> Acetyl phosphate. Acetyl-CoA + Orthophosphate <=> CoA + Acetyl phosphate (R00230, EC 2.3.1.8). Catalysed by phosphate acetyltransferase: LV780_14575.
(2) Acetyl phosphate <=> Acetate. ATP + Acetate <=> ADP + Acetyl phosphate (R00315, EC 2.7.2.1). Catalysed by acetate kinase: LV780_14580.

Further reactions
- Sulfoacetaldehyde => Acetyl phosphate + Sulfite. Sulfoacetaldehyde + Orthophosphate <=> Acetyl phosphate + Sulfite (R05651, EC 2.3.3.15). Catalysed by sulfoacetaldehyde acetyltransferase: xsc (LV780_16780).
- Taurine => 5-L-Glutamyl-taurine. (5-L-Glutamyl)-peptide + Taurine <=> Peptide + 5-L-Glutamyl-taurine (R01687, EC 2.3.2.2). Catalysed by gamma-glutamyltranspeptidase / glutathione hydrolase: LV780_13435.
- Taurine + Pyruvate <=> Sulfoacetaldehyde + L-Alanine (R05652, EC 2.6.1.77). Catalysed by taurine-pyruvate aminotransferase: LV780_13015.
- L-Alanine <=> Pyruvate. L-Alanine + NAD+ + H2O <=> Pyruvate + Ammonia + NADH + H+ (R00396, EC 1.4.1.1). Catalysed by alanine dehydrogenase: ald (LV780_11145).

The pathway described above: Taurine and hypotaurine metabolism - Cereibacter azotoformans
KEGG pathway cazt00430
Class: Metabolism > Metabolism of other amino acids

Modules complete in this genome
- Phosphate acetyltransferase-acetate kinase pathway, acetyl-CoA => acetate (M00579)
